Glycerol degradation via glycerol kinase pathway in Paenibacillus larvae subsp. larvae DSM 25430

Class: Polyol metabolism. Proteins placed by automatic annotation (unreviewed entries).

Sub-pathway: sn-glycerol 3-phosphate from glycerol
Step 1 of 1: glycerol kinase (EC 2.7.1.30). Genes: glpK (ERIC2_c12210, V9W7G9)
  glycerol + ATP = sn-glycerol 3-phosphate + ADP + H(+) [RHEA:21644]

Sub-pathway: glycerone phosphate from sn-glycerol 3-phosphate (anaerobic route)
Step 1 of 1: glycerol-3-phosphate dehydrogenase (EC 1.1.5.3). Genes: glpD (ERIC2_c12200, V9W217)
  a quinone + sn-glycerol 3-phosphate = dihydroxyacetone phosphate + a quinol [RHEA:18977]
